Tetrahydrofolate interconversion in Streptomyces olivochromogenes

Class: One-carbon metabolism. Proteins placed by automatic annotation (unreviewed entries).

Member: glycine hydroxymethyltransferase (EC 2.1.2.1). Genes: glyA_1 (SO3561_02871, A0A250VBA2), glyA_2 (SO3561_03257, A0A250VCM2), glyA (SO3561_07270, A0A250VNP6)
  (6R)-5,10-methylene-5,6,7,8-tetrahydrofolate + glycine + H2O = (6S)-5,6,7,8-tetrahydrofolate + L-serine [RHEA:15481]
Member: methylenetetrahydrofolate reductase (NADH) (EC 1.5.1.54); methylenetetrahydrofolate reductase [NAD(P)H] (EC 1.5.1.20). Genes: SO3561_02244 (A0A250V9A1)
  (6S)-5-methyl-5,6,7,8-tetrahydrofolate + NAD(+) = (6R)-5,10-methylene-5,6,7,8-tetrahydrofolate + NADH + H(+) [RHEA:19821]
Member: methylenetetrahydrofolate dehydrogenase (NADP(+)) (EC 1.5.1.5); methenyltetrahydrofolate cyclohydrolase (EC 3.5.4.9). Genes: folD (SO3561_01110, A0A250V610), folD_2 (SO3561_07299, A0A250VNE1)
  (6R)-5,10-methylene-5,6,7,8-tetrahydrofolate + NADP(+) = (6R)-5,10-methenyltetrahydrofolate + NADPH [RHEA:22812]
  (6R)-5,10-methenyltetrahydrofolate + H2O = (6R)-10-formyltetrahydrofolate + H(+) [RHEA:23700]
